AGORA2 Escherichia coli ERR2221398: Cell wall biosynthesis
Organism: Escherichia coli ERR2221398
35 reactions and 22 genes.

1. Ethanolamine ammonia-lyase, EC 4.3.1.7
   Ethanolamine -> Acetaldehyde + Ammonium  (cytosol)
   Genes: ERR2221398.contigs.RAST.CDS.4353 or ERR2221398.contigs.RAST.CDS.4352
   Rhea 15316; KEGG R00749; MetaNetX MNXR97968

2. glucosamine-1-phosphate N-acetyltransferase, EC 2.3.1.157
   Acetyl-CoA + D-Glucosamine 1-phosphate -> N-Acetyl-D-glucosamine 1-phosphate + CoA + H+  (cytosol)
   Genes: ERR2221398.contigs.RAST.CDS.963 and ERR2221398.contigs.RAST.CDS.963
   MetaNetX MNXR2417

3. glutamine synthetase (uaaAgld), EC 6.3.1.2
   ATP + Ammonium + Undecaprenyl-diphospho-N-acetylmuramoyl-(N-acetylglucosamine)-L-alanyl-D-glutamyl-L-lysyl-D-alanyl-D-alanine -> ADP + H+ + phosphate + Undecaprenyl-diphospho-N-acetylmuramoyl-(N-acetylglucosamine)-L-alanyl-D-glutaminyl-L-lysyl-D-alanyl-D-alanine  (cytosol)
   Genes: ERR2221398.contigs.RAST.CDS.816
   MetaNetX MNXR83019

4. 3-hydroxybutyryl-CoA dehydrogenase, EC 1.1.1.157
   3-hydroxyadipyl-CoA + NAD+ -> 2 H+ + NADH + 3-Oxoadipyl-CoA  (cytosol)

5. Hexadecanoyl(palmitoyl)-glycerol-3-phosphate O-acyltransferase
   Glycerol 3-phosphate + fa6coa,Iso-C16:0 CoA Isohexadecanoyl-CoA <-> 1-hexadecanoyl-sn-glycerol 3-phosphate + CoA  (cytosol)
   Genes: ERR2221398.contigs.RAST.CDS.2100 or (ERR2221398.contigs.RAST.CDS.3763 and ERR2221398.contigs.RAST.CDS.2389)
   MetaNetX MNXR80496

6. phosphoglucosamine mutase, EC 5.4.2.10
   D-Glucosamine 1-phosphate <-> D-Glucosamine 6-phosphate  (cytosol)
   Genes: ERR2221398.contigs.RAST.CDS.3879
   MetaNetX MNXR4183

7. Stearoyl-glycerol-3-phosphate O-acyltransferase
   Glycerol 3-phosphate + Stearoyl-CoA (n-C18:0CoA) -> 1-octadecanoyl-sn-glycerol 3-phosphate + CoA  (cytosol)
   Genes: ERR2221398.contigs.RAST.CDS.2100 or (ERR2221398.contigs.RAST.CDS.3763 and ERR2221398.contigs.RAST.CDS.2389)
   MetaNetX MNXR92341

8. Tetradecanoyl-CoA(myristoyl)-glycerol-3-phosphate O-acyltransferase
   Glycerol 3-phosphate + Tetradecanoyl-CoA (n-C14:0CoA) <-> 1-tetradecanoyl-sn-glycerol 3-phosphate + CoA  (cytosol)
   Genes: ERR2221398.contigs.RAST.CDS.2100 or (ERR2221398.contigs.RAST.CDS.2389 and ERR2221398.contigs.RAST.CDS.3763)
   MetaNetX MNXR28660

9. dTDP-4-amino-4,6-dideoxy-D-glucose transaminase, EC 2.6.1.59
   dTDP-4-dehydro-6-deoxy-alpha-D-glucose(2-) + L-glutamate -> 2-Oxoglutarate + dTDP-4-amino-4,6-dideoxy-D-galactose  (cytosol)
   Genes: ERR2221398.contigs.RAST.CDS.584
   MetaNetX MNXR76035

10. dTDP-4-amino-4,6-dideoxy-D-glucose acetyltransferase, EC 2.3.1.210
   Acetyl-CoA + dTDP-4-amino-4,6-dideoxy-D-galactose -> CoA + dTDP-4-acetamido-4,6-dideoxy-D-galactose + H+  (cytosol)
   Genes: ERR2221398.contigs.RAST.CDS.585
   MetaNetX MNXR94268

11. DTDP-4-Dehydrorhamnose 3, 5-Epimerase, EC 5.1.3.13
   dTDP-4-dehydro-6-deoxy-alpha-D-glucose(2-) -> dTDP-4-dehydro-6-deoxy-L-mannose(2-)  (cytosol)
   Genes: ERR2221398.contigs.RAST.CDS.1639
   MetaNetX MNXR74752

12. myristoyl-lipoteichoic acid synthesis (n=24), linked, N-acetylglucosamine substituted, EC 2.7.8.-
   Myristoyllipoteichoic acid (n=24), linked, unsubstituted + 24 UDP-N-acetyl-alpha-D-glucosamine(2-) <-> 24 H+ + Myristoyllipoteichoic acid (n=24), linked, N-acetyl-D-glucosamine + 24 UDP  (cytosol)
   Genes: ERR2221398.contigs.RAST.CDS.591
   MetaNetX MNXR67455

13. palmitoyl-lipoteichoic acid synthesis (n=24), linked, N-acetylglucosamine substituted, EC 2.7.8.-
   Palmitoyllipoteichoic acid (n=24), linked, unsubstituted + 24 UDP-N-acetyl-alpha-D-glucosamine(2-) <-> 24 H+ + Palmitoyllipoteichoic acid (n=24), linked, N-acetyl-D-glucosamine + 24 UDP  (cytosol)
   Genes: ERR2221398.contigs.RAST.CDS.591
   MetaNetX MNXR67454

14. stearoyl-lipoteichoic acid synthesis (n=24), linked, N-acetylglucosamine substituted, EC 2.7.8.-
   Stearoyllipoteichoic acid (n=24), linked, unsubstituted + 24 UDP-N-acetyl-alpha-D-glucosamine(2-) <-> 24 H+ + Stearoyllipoteichoic acid (n=24), linked, N-acetyl-D-glucosamine + 24 UDP  (cytosol)
   Genes: ERR2221398.contigs.RAST.CDS.591
   MetaNetX MNXR67456

15. anteisopentadecanoyl-lipoteichoic acid synthesis (n=24), linked, N-acetylglucosamine substituted, EC 2.7.8.-
   Anteisopentadecanoyllipoteichoic acid (n=24), linked, unsubstituted + 24 UDP-N-acetyl-alpha-D-glucosamine(2-) <-> Anteisopentadecanoyllipoteichoic acid (n=24), linked, N-acetyl-D-glucosamine + 24 H+ + 24 UDP  (cytosol)
   Genes: ERR2221398.contigs.RAST.CDS.591
   MetaNetX MNXR67461

16. anteisoheptadecanoyl-lipoteichoic acid synthesis (n=24), linked, N-acetylglucosamine substituted, EC 2.7.8.-
   Anteisoheptadecanoyllipoteichoic acid (n=24), linked, unsubstituted + 24 UDP-N-acetyl-alpha-D-glucosamine(2-) <-> Anteisoheptadecanoyllipoteichoic acid (n=24), linked, N-acetyl-D-glucosamine + 24 H+ + 24 UDP  (cytosol)
   Genes: ERR2221398.contigs.RAST.CDS.591
   MetaNetX MNXR67458

17. isotetradecanoyl-lipoteichoic acid synthesis (n=24), linked, N-acetylglucosamine substituted, EC 2.7.8.-
   Isotetradecanoyllipoteichoic acid (n=24), linked, unsubstituted + 24 UDP-N-acetyl-alpha-D-glucosamine(2-) <-> 24 H+ + Isotetradecanoyllipoteichoic acid (n=24), linked, N-acetyl-D-glucosamine + 24 UDP  (cytosol)
   Genes: ERR2221398.contigs.RAST.CDS.591
   MetaNetX MNXR67459

18. isopentadecanoyl-lipoteichoic acid synthesis (n=24), linked, N-acetylglucosamine substituted, EC 2.7.8.-
   Isopentadecanoyllipoteichoic acid (n=24), linked, unsubstituted + 24 UDP-N-acetyl-alpha-D-glucosamine(2-) <-> 24 H+ + Isopentadecanoyllipoteichoic acid (n=24), linked, N-acetyl-D-glucosamine + 24 UDP  (cytosol)
   Genes: ERR2221398.contigs.RAST.CDS.591
   MetaNetX MNXR67460

19. isohexadecanoyl-lipoteichoic acid synthesis (n=24), linked, N-acetylglucosamine substituted, EC 2.7.8.-
   Isohexadecanoyllipoteichoic acid (n=24), linked, unsubstituted + 24 UDP-N-acetyl-alpha-D-glucosamine(2-) <-> 24 H+ + Isohexadecanoyllipoteichoic acid (n=24), linked, N-acetyl-D-glucosamine + 24 UDP  (cytosol)
   Genes: ERR2221398.contigs.RAST.CDS.591
   MetaNetX MNXR67462

20. isoheptadecanoyl-lipoteichoic acid synthesis (n=24), linked, N-acetylglucosamine substituted, EC 2.7.8.-
   Isoheptadecanoyllipoteichoic acid (n=24), linked, unsubstituted + 24 UDP-N-acetyl-alpha-D-glucosamine(2-) <-> 24 H+ + Isoheptadecanoyllipoteichoic acid (n=24), linked, N-acetyl-D-glucosamine + 24 UDP  (cytosol)
   Genes: ERR2221398.contigs.RAST.CDS.591
   MetaNetX MNXR67457

21. UDP-N-acetylenolpyruvoylglucosamine reductase, EC 1.1.1.158
   H+ + NADPH + UDP-N-acetyl-3-O-(1-carboxyvinyl)-D-glucosamine -> NADP+ + UDP-N-acetylmuramate  (cytosol)
   Genes: ERR2221398.contigs.RAST.CDS.127
   MetaNetX MNXR55988

22. UDP-N-acetylmuramoyl-L-alanine synthetase, EC 6.3.2.8
   L-alanine + ATP + UDP-N-acetylmuramate -> ADP + H+ + phosphate + UDP-N-acetylmuramoyl-L-alanine  (cytosol)
   Genes: ERR2221398.contigs.RAST.CDS.4741
   MetaNetX MNXR55986

23. UDP-N-acetylmuramoyl-L-alanyl-D-glutamate synthetase, EC 6.3.2.9
   ATP + D-Glutamate + UDP-N-acetylmuramoyl-L-alanine -> ADP + H+ + phosphate + UDP-N-acetylmuramoyl-L-alanyl-D-glutamate  (cytosol)
   Genes: ERR2221398.contigs.RAST.CDS.4738
   MetaNetX MNXR5205

24. UDP-N-acetylmuramoyl-L-alanyl-D-glutamyl-meso-2,6-diaminopimelate synthetase, EC 6.3.2.13
   meso-2,6-Diaminoheptanedioate + ATP + UDP-N-acetylmuramoyl-L-alanyl-D-glutamate -> ADP + H+ + phosphate + UDP-N-acetylmuramoyl-L-alanyl-D-gamma-glutamyl-meso-2,6-diaminopimelate  (cytosol)
   Genes: ERR2221398.contigs.RAST.CDS.4735
   MetaNetX MNXR5186

25. UDP-N-acetylmuramoyl-L-alanyl-D-glutamyl-meso-2,6-diaminopimeloyl-D-alanyl-D-alanine synthetase, EC 6.3.2.15
   D-Alanyl-D-alanine + ATP + UDP-N-acetylmuramoyl-L-alanyl-D-gamma-glutamyl-meso-2,6-diaminopimelate -> ADP + H+ + phosphate + UDP-N-acetylmuramoyl-L-alanyl-D-glutamyl-meso-2,6-diaminopimeloyl-D-alanyl-D-alanine  (cytosol)
   MetaNetX MNXR5251

26. phospho-N-acetylmuramoyl-pentapeptide-transferase (meso-2,6-diaminopimelate), EC 2.7.8.13
   Undecaprenyl phosphate + UDP-N-acetylmuramoyl-L-alanyl-D-glutamyl-meso-2,6-diaminopimeloyl-D-alanyl-D-alanine -> Undecaprenyl-diphospho-N-acetylmuramoyl-L-alanyl-D-glutamyl-meso-2,6-diaminopimeloyl-D-alanyl-D-alanine + UMP  (cytosol)
   Genes: ERR2221398.contigs.RAST.CDS.4737
   MetaNetX MNXR4101

27. UDP-N-acetylglucosamine-N-acetylmuramyl-(pentapeptide)pyrophosphoryl-undecaprenol N-acetylglucosamine transferase, EC 2.4.1.227
   UDP-N-acetyl-alpha-D-glucosamine(2-) + Undecaprenyl-diphospho-N-acetylmuramoyl-L-alanyl-D-glutamyl-meso-2,6-diaminopimeloyl-D-alanyl-D-alanine -> H+ + Undecaprenyl-diphospho-N-acetylmuramoyl-(N-acetylglucosamine)-L-ala-D-glu-meso-2,6-diaminopimeloyl-D-ala-D-ala + UDP  (cytosol)
   Genes: ERR2221398.contigs.RAST.CDS.4740
   MetaNetX MNXR55985

28. glutamine synthetase (uaagmda), EC 6.3.1.2
   ATP + Ammonium + Undecaprenyl-diphospho-N-acetylmuramoyl-(N-acetylglucosamine)-L-ala-D-glu-meso-2,6-diaminopimeloyl-D-ala-D-ala -> ADP + H+ + phosphate + Undecaprenyl-diphospho-N-acetylmuramoyl-(N-acetylglucosamine)-L-alanyl-D-glutaminyl-meso-2,6-diaminopimeloyl-D-alanyl-D-alanine  (cytosol)
   Genes: ERR2221398.contigs.RAST.CDS.816
   MetaNetX MNXR83021

29. Peptidoglycan subunit synthesis
   Peptidoglycan polymer (n-1 subunits) + H+ + Undecaprenyl-diphospho-N-acetylmuramoyl-(N-acetylglucosamine)-L-ala-D-glu-meso-2,6-diaminopimeloyl-D-ala-D-ala -> Peptidoglycan polymer (n subunits) + CO2 + Undecaprenyl diphosphate  (cytosol)
   Genes: ERR2221398.contigs.RAST.CDS.1492 or ERR2221398.contigs.RAST.CDS.4797
   MetaNetX MNXR67415

30. undecaprenyl-diphosphatase, EC 3.6.1.27
   H2O + Undecaprenyl diphosphate -> H+ + phosphate + Undecaprenyl phosphate  (cytosol)
   Genes: ERR2221398.contigs.RAST.CDS.3761
   MetaNetX MNXR55989

31. UDP-N-acetylglucosamine:undecaprenylphosphate N-acetylglucosamine -1-phosphate transferase, EC 2.7.8.33
   UDP-N-acetyl-alpha-D-glucosamine(2-) + Undecaprenyl phosphate -> UMP + Undecaprenyl diphospho N-acetyl-glucosamine  (cytosol)
   Genes: ERR2221398.contigs.RAST.CDS.591
   MetaNetX MNXR81467

32. phospho-N-acetylmuramoyl-pentapeptide-transferase (gamma-glutamate), EC 2.7.8.13
   UDP-N-acetylmuramoyl-L-alanyl-gamma-D-glutamyl-L-lysyl-D-alanyl-D-alanine + Undecaprenyl phosphate -> Undecaprenyl-diphospho-N-acetylmuramoyl-L-alanyl-gamma-D-glutamyl-L-lysyl-D-alanyl-D-alanine + UMP  (cytosol)
   Genes: ERR2221398.contigs.RAST.CDS.4737
   MetaNetX MNXR55822

33. UDP-N-acetylglucosamine-N-acetylmuramyl-(pentapeptide)pyrophosphoryl-undecaprenol N-acetylglucosamine transferase, EC 2.4.1.227
   Undecaprenyl-diphospho-N-acetylmuramoyl-L-alanyl-gamma-D-glutamyl-L-lysyl-D-alanyl-D-alanine + UDP-N-acetyl-alpha-D-glucosamine(2-) -> H+ + Undecaprenyl-diphospho-N-acetylmuramoyl-(N-acetylglucosamine)-L-alanyl-gamma-D-glutamyl-L-lysyl-D-alanyl-D-alanine + UDP  (cytosol)
   Genes: ERR2221398.contigs.RAST.CDS.4740
   MetaNetX MNXR55984

34. glutamine synthetase (uaaGgla), EC 6.3.1.2
   ATP + Ammonium + Undecaprenyl-diphospho-N-acetylmuramoyl-(N-acetylglucosamine)-L-alanyl-gamma-D-glutamyl-L-lysyl-D-alanyl-D-alanine -> ADP + H+ + phosphate + Undecaprenyl-diphospho-N-acetylmuramoyl-(N-acetylglucosamine)-L-alanyl-D-isoglutaminyl-L-lysyl-D-alanyl-D-alanine  (cytosol)
   Genes: ERR2221398.contigs.RAST.CDS.816
   MetaNetX MNXR83020

35. Undecaprenyl diphosphate synthase, EC 2.5.1.31
   Farnesyl diphosphate + 8 Isopentenyl diphosphate -> 8 Diphosphate + Undecaprenyl diphosphate  (cytosol)
   Genes: ERR2221398.contigs.RAST.CDS.4823
   MetaNetX MNXR55990